D-Amino acid metabolism - Ancylobacter sp. TS-1
KEGG pathway anc00470
Organism: Ancylobacter sp. TS-1 (Prokaryotes > Bacteria > Alphaproteobacteria > Ancylobacter)
Projected from a reference pathway through KEGG orthologs, so not all of it need apply to this organism.
Class: Metabolism > Metabolism of other amino acids

Hydroxyproline degradation, trans-4-hydroxy-L-proline => 2-oxoglutarate (module M00948, partly present):
(1) Hydroxyproline <=> cis-4-Hydroxy-D-proline (R03296, EC 5.1.1.8). Catalysed by 4-hydroxyproline epimerase: GBB76_15710.
(2) cis-4-Hydroxy-D-proline => 1-Pyrroline-4-hydroxy-2-carboxylate. Reaction R11428. No gene is listed for this step.
(3) 1-Pyrroline-4-hydroxy-2-carboxylate => 2,5-Dioxopentanoate. 1-Pyrroline-4-hydroxy-2-carboxylate + H2O <=> 2,5-Dioxopentanoate + Ammonia (R02280, EC 3.5.4.22). Catalysed by 1-pyrroline-4-hydroxy-2-carboxylate deaminase: GBB76_15720.
(4) 2,5-Dioxopentanoate => 2-Oxoglutarate. Reaction R00264. No gene is listed for this step.

Further reactions:
D-Ornithine <=> 5-Amino-2-oxopentanoic acid. D-Ornithine + 2-Oxo acid <=> 5-Amino-2-oxopentanoic acid + D-Amino acid (R02459, EC 2.6.1.21). Catalysed by D-alanine transaminase: GBB76_04515.
D-Arginine <=> 5-Guanidino-2-oxopentanoate. D-Arginine + 2-Oxo acid <=> 5-Guanidino-2-oxopentanoate + D-Amino acid (R02924, EC 2.6.1.21). Catalysed by D-alanine transaminase: GBB76_04515.
L-Alanine <=> D-Alanine (R00401, EC 5.1.1.1). Catalysed by alanine racemase: alr (GBB76_01895), alr (GBB76_14265).
D-Alanine <=> Pyruvate. D-Alanine + 2-Oxoglutarate <=> Pyruvate + D-Glutamate (R01148, EC 2.6.1.21). Catalysed by D-alanine transaminase: GBB76_04515.
D-Alanine => D-Alanyl-D-alanine. ATP + 2 D-Alanine <=> ADP + Orthophosphate + D-Alanyl-D-alanine (R01150, EC 6.3.2.4). Catalysed by D-alanine-D-alanine ligase: GBB76_09610.
D-Alanine <=> Pyruvate. D-Amino acid + Pyruvate <=> 2-Oxo acid + D-Alanine (R01344, EC 2.6.1.21). Catalysed by D-alanine transaminase: GBB76_04515.
D-Glutamine => D-Glutamate. D-Glutamine + H2O <=> D-Glutamate + Ammonia (R01579, EC 3.5.1.2). Catalysed by glutaminase: GBB76_17485; phosphoribosylformylglycinamidine synthase subunit PurQ / glutaminase: purQ (GBB76_05640).
D-Glutamate => UDP-N-acetylmuramoyl-L-alanyl-D-glutamate. ATP + UDP-N-acetylmuramoyl-L-alanine + D-Glutamate <=> ADP + Orthophosphate + UDP-N-acetylmuramoyl-L-alanyl-D-glutamate (R02783, EC 6.3.2.9). Catalysed by UDP-N-acetylmuramoylalanine--D-glutamate ligase: GBB76_09645.
N-Acetyl-D-glutamate <=> N-Acetyl-L-glutamate (R13097, EC 5.1.1.25). Catalysed by L-Ala-D/L-Glu epimerase / N-acetyl-D-glutamate racemase: GBB76_05420, GBB76_18345.
L-Glutamate <=> D-Glutamate (R00260, EC 5.1.1.3). Catalysed by glutamate racemase: GBB76_05670.
D-Phenylalanine => Phenylpyruvate. D-Phenylalanine + H2O + Quinone <=> Phenylpyruvate + Ammonia + Hydroquinone (R01374, EC 1.4.5.1). Catalysed by D-amino-acid dehydrogenase: GBB76_17805, GBB76_14260.
D-Phenylalanine <=> Phenylpyruvate. D-Phenylalanine + 2-Oxoglutarate <=> Phenylpyruvate + D-Glutamate (R01582, EC 2.6.1.21). Catalysed by D-alanine transaminase: GBB76_04515.
LL-2,6-Diaminoheptanedioate <=> meso-2,6-Diaminoheptanedioate (R02735, EC 5.1.1.7). Catalysed by diaminopimelate epimerase: GBB76_10850.
meso-2,6-Diaminoheptanedioate => L-Lysine. meso-2,6-Diaminoheptanedioate <=> L-Lysine + CO2 (R00451, EC 4.1.1.20). Catalysed by diaminopimelate decarboxylase: lysA (GBB76_11175).
D-Lysine => 6-Amino-2-oxohexanoate. D-Lysine + 2-Oxo acid <=> 6-Amino-2-oxohexanoate + D-Amino acid (R02851, EC 2.6.1.21). Catalysed by D-alanine transaminase: GBB76_04515.
